NAD salvage pathway V (PNC V cycle)

Organism: Zea mays Il14H
Source: MaizeGDB_E2P2_Il14H E2P2 pathway table (computationally predicted pathway/genome database)

Steps:
1. nicotinamide + H2O => ammonium + nicotinate (EC 3.5.1.19; NICOTINAMID-RXN)
   enzyme: nicotinamidase, encoded by Zm00028ab055160, Zm00028ab077860, Zm00028ab189700, Zm00028ab222710, Zm00028ab244410, Zm00028ab253850, Zm00028ab262780
   follows step 5
2. nicotinate + 5-phospho-α-D-ribose 1-diphosphate + ATP + H2O => β-nicotinate D-ribonucleotide + diphosphate + ADP + phosphate (EC 6.3.4.21; NICOTINATEPRIBOSYLTRANS-RXN)
   enzyme: nicotinate phosphoribosyltransferase, encoded by Zm00028ab064540, Zm00028ab083900, Zm00028ab083910, Zm00028ab434560
3. β-nicotinate D-ribonucleotide + ATP + H+ => nicotinate adenine dinucleotide + diphosphate (EC 2.7.7.18; NICONUCADENYLYLTRAN-RXN)
   enzyme: nicotinate-nucleotide adenylyltransferase, encoded by Zm00028ab197120
4. ATP + nicotinate adenine dinucleotide + L-glutamine + H2O => H+ + L-glutamate + AMP + diphosphate + NAD+ (EC 6.3.5.1; NAD-SYNTH-GLN-RXN)
   enzyme: NAD(+) synthase (glutamine-hydrolyzing), encoded by Zm00028ab096410
5. a [histone]-N6-acetyl-L-lysine + NAD+ + H2O => a [histone]-L-lysine + 2''-O-acetyl-ADP-ribose + nicotinamide (EC 2.3.1.286; RXN-15025)
   no enzyme is linked to this step in the database

Genes (13): Zm00028ab055160, Zm00028ab077860, Zm00028ab189700, Zm00028ab222710, Zm00028ab244410, Zm00028ab253850, Zm00028ab262780, Zm00028ab064540, Zm00028ab083900, Zm00028ab083910, Zm00028ab434560, Zm00028ab197120, Zm00028ab096410

Identifier: PWY3O-4107
Synonyms: Preiss-Handler pathway
Pathway class: NAD Biosynthesis
Linked pathways: β-nicotinate D-ribonucleotide -> NAD de novo biosynthesis II (from tryptophan) -> nicotinate riboside salvage pathway I; nicotinamide -> nicotinamide riboside salvage pathway II; NAD+ -> NAD salvage pathway IV (from nicotinamide riboside)
Evidence in the reference record: computational
References: PMID 11884393

Summary (from the reference record of this pathway):
Nicotinamide adenine dinucleotide (NAD) is an essential cofactor for cellular redox reactions and energy metabolism. NAD also has been shown to be an important substrate in a variety of biological processes, including transcriptional regulation, DNA repair, calcium-dependent signaling pathways, calorie-restriction-mediated life-span extension and age-associated diseases [PMID 12736687, 12648681]. NAD appears to affect these processes by regulating the Sir2p family of NAD-dependent deacetylases (Sirtuins) [PMID 12648681]. 

There are a number of pathways for NAD biosynthesis. In yeast and most other organisms, the two major pathways are de novo synthesis of NAD (the de novo pathway) and regeneration of NAD from its nicotinamide degradation products (the NAD salvage pathway) [PMID 12972620, 12648681]. NAD is synthesized de novo from tryptophan via kynurenine [PMID 12972620]. In this pathway tryptophan is converted to nicotinic acid mononucleotide (NAMN) in 6 enzymatic steps (catalyzed by Bna1-2p, and Bna4-7p) and one non-enzymatic step [PMID 12972620]. At NAMN the de novo pathway converges with the NAD salvage pathway and the last two steps to NAD are shared [PMID 12972620, 12648681]. In the yeast NAD salvage pathway, the vitamin precursors nicotinamide and nicotinic acid are converted to NAMN, the point of convergence with the de novo pathway [PMID 12648681]. The steps from nicotinic acid to NAD were elucidated by Preiss and Handler and are sometimes referred to as the Preiss-Handler pathway [PMID 13416279, 13563526]. Yeast can also import extracellular nicotinic acid into the cell by the permease Tna1p and then convert it into NAD via the Preiss-Handler pathway [PMID 12648681].

There are four additional pathways for synthesizing NAD in yeast: two salvage pathways from the vitamin precursor nicotinamide riboside (NR) and two salvage pathways from nicotinic acid riboside (NaR) [PMID 15137942, 17482543, 17914902]. Three of these salvage pathways converge first with the NAD salvage pathway and then with the de novo pathway, while the fourth, the NR salvage pathway I, is independent of both of these pathways. In the NR salvage pathway I, NR is phosphorylated to nicotinamide mononucleotide by the kinase Nrk1p, and then adenylated to NAD by Nma1p or Nma2p [PMID 15137942]. Bacteria such as Haemophilus influenza that lack the enzymes of the de novo and Preiss-Handler pathway can synthesize NAD from NR and nicotinamide mononucleotide as well [PMID 15137942]. Humans also appear to have this NR salvage pathway [PMID 15137942]. Yeast have a second NR salvage pathway (NR salvage pathway II) that is independent of Nrk1p; in NR salvage pathway II NR is split into a ribosyl product and nicotinamide, which is subsequently converted to NAD via enzymes of the NAD salvage pathway and de novo pathway [PMID 17482543]. The initial steps in the two NaR salvage pathways are similar to those of the NR salvage pathways and are catalyzed by the same enzymes; Nrk1p catalyzes the first step in the NR and NaR salvage pathways I and Urh1p and Pnp1p catalyze the first steps of the NR and NaR salvage pathways II [PMID 17914902].
